Enzyme: Trim65
Organism: Mus musculus (translated from human by orthology)
Modification: ubiquitination
Protein name: E3 ubiquitin-protein ligase TRIM65

Substrates and sites (the sources may list a subunit or partner of the modifying enzyme):
- Ifih1: Lys743 [SIGNOR; PMID 28031478]